Malonyl-CoA biosynthesis in Candidatus Endomicrobiellum trichonymphae

Class: Lipid metabolism. Proteins placed by automatic annotation (unreviewed entries).

Sub-pathway: malonyl-CoA from acetyl-CoA
Step 1 of 1: biotin carboxylase (EC 6.3.4.14). Genes: TGRD_186 (B1GZI8), ATZ36_05480 (A0A1E5IIA9), ATZ36_17070 (A0A1E5IJK9)
  N(6)-biotinyl-L-lysyl-[protein] + hydrogencarbonate + ATP = N(6)-carboxybiotinyl-L-lysyl-[protein] + ADP + phosphate + H(+) [RHEA:13501]
Step 1 of 1: acetyl-CoA carboxytransferase (EC 2.1.3.15). Genes: accA (ATZ36_16505, A0A1E5IJB5), accD (ATZ36_15675, A0A1E5IL93)
  N(6)-carboxybiotinyl-L-lysyl-[protein] + acetyl-CoA = N(6)-biotinyl-L-lysyl-[protein] + malonyl-CoA [RHEA:54728]
